GMP biosynthesis via salvage pathway in Boseongicola aestuarii

Class: Purine metabolism. Proteins placed by automatic annotation (unreviewed entries).

Sub-pathway: GMP from guanine
Step 1 of 1: hypoxanthine phosphoribosyltransferase (EC 2.4.2.8); xanthine phosphoribosyltransferase (EC 2.4.2.22). Genes: gpt (BOA8489_00562, A0A238IX84)
  IMP + diphosphate = hypoxanthine + 5-phospho-alpha-D-ribose 1-diphosphate [RHEA:17973]
  GMP + diphosphate = guanine + 5-phospho-alpha-D-ribose 1-diphosphate [RHEA:25424]
  XMP + diphosphate = xanthine + 5-phospho-alpha-D-ribose 1-diphosphate [RHEA:10800]
